Target: Tacc1
Organism: Mus musculus (translated from human by orthology)
Identifier: F8VQ95

Regulation collected from pathway and interaction resources:
Aurka (Aurora kinase A) activates Tacc1 [BioGRID, HINT, HPRD, Lit-BM-17, PhosphoPoint, SPIKE; PMID 15064709, 14602875, 14603251, 15630414, 17145710]
Aurkb (Aurora kinase B) acts on Tacc1 [HPRD, PhosphoPoint, SPIKE; PMID 15064709, 17145710]
Atm (Serine-protein kinase ATM) acts on Tacc1 [SPIKE; PMID 17525332]
Atr acts on Tacc1 [SPIKE; PMID 18077418]
Aurkc (Aurora kinase C) activates Tacc1 [PhosphoSite, RLIMS-P, SIGNOR, dbPTM, iPTMnet; PMID 21531210]
Signalling regulators without a cited paper, each activates Tacc1: Epo [Wang]
Ar (Androgen receptor) regulates transcription of Tacc1 [HTRIdb, JASPAR, ReMap, DoRothEA confidence C; PMID 20610535]
Foxp3 (Forkhead box protein P3) regulates transcription of Tacc1 [HTRIdb; PMID 20554955]
Binding partners, no direction known: Btrc [HINT, HuRI, IntAct; PMID 26871637, 33961781, 25416956, 31515488, 32296183]; Ckap5 [HINT, IntAct, Lit-BM-17, SPIKE; PMID 11903063, 14603251, 26496610, 33961781, 17145710]; Lsm7 [HINT, HPRD, IntAct, Lit-BM-17, SPIKE; PMID 12165861, 14603251, 17145710]; Memo1 [HuRI, IntAct; PMID 21516116, 25416956]; Sh2d4a [HuRI, IntAct; PMID 25416956, 31515488]; Snrpg [HINT, HPRD, IntAct, Lit-BM-17, SPIKE; PMID 12165861, 14603251, 17145710]; Tdrd7 [HPRD, Lit-BM-17, SPIKE; PMID 14603251, 17145710]; Yeats4 [HPRD, Lit-BM-17, SPIKE; PMID 11903063, 17145710]